Fatty acid biosynthesis in Actinotalea ferrariae CF5-4

Class: Lipid metabolism. Proteins placed by automatic annotation (unreviewed entries).

Member: beta-ketoacyl-[acyl-carrier-protein] synthase III (EC 2.3.1.180). Genes: fabH (N866_02150, A0A021VY49)
  malonyl-[ACP] + acetyl-CoA + H(+) = 3-oxobutanoyl-[ACP] + CO2 + CoA [RHEA:12080]
Member: beta-ketoacyl-[acyl-carrier-protein] synthase I (EC 2.3.1.41); beta-ketoacyl-[acyl-carrier-protein] synthase II (EC 2.3.1.179). Genes: N866_02615 (A0A021W0Q4)
  a fatty acyl-[ACP] + malonyl-[ACP] + H(+) = a 3-oxoacyl-[ACP] + holo-[ACP] + CO2 [RHEA:22836]
  (9Z)-hexadecenoyl-[ACP] + malonyl-[ACP] + H(+) = 3-oxo-(11Z)-octadecenoyl-[ACP] + holo-[ACP] + CO2 [RHEA:55040]
Other members. Genes: acpP (N866_02155, A0A021VUU8)
